Aminoacyl-tRNA synthetases in Symbiobacterium thermophilum IAM 14863

Genome GCF_000009905.1 (Clostridia); 23 of 26 orthologous groups present.

- AlaS, Alanyl-tRNA synthetase (COG0013; EC 6.1.1.7): STH_RS10045 (WP_011196127.1, 872 aa), STH_RS13765 (WP_011196885.1, 400 aa)
- AsnS, Aspartyl/asparaginyl-tRNA synthetase (COG0017; EC 6.1.1.22): STH_RS07980 (WP_011195711.1, 437 aa)
- ArgS, Arginyl-tRNA synthetase (COG0018; EC 6.1.1.19): STH_RS00175 (WP_011194154.1, 558 aa)
- AspS, Aspartyl-tRNA synthetase (COG0173; EC 6.1.1.12): STH_RS12050 (WP_043714041.1, 600 aa)
- CysS, Cysteinyl-tRNA synthetase (COG0215; EC 6.1.1.16): STH_RS15500 (WP_043716214.1, 469 aa)
- GatA, Asp-tRNAAsn/Glu-tRNAGln amidotransferase A subunit or related amidase (COG0154; EC 6.3.5.7): STH_RS14030 (WP_011196940.1, 488 aa), STH_RS16795 (WP_011194689.1, 349 aa)
- GatB, Asp-tRNAAsn/Glu-tRNAGln amidotransferase B subunit (COG0064): STH_RS14025 (WP_011196939.1, 490 aa)
- GatC, Asp-tRNAAsn/Glu-tRNAGln amidotransferase C subunit (COG0721): STH_RS14035 (WP_011196941.1, 96 aa)
- GlyS, Glycyl-tRNA synthetase beta subunit (COG0751; EC 6.1.1.14): STH_RS02970 (WP_011194709.1, 700 aa)
- HisS, Histidyl-tRNA synthetase (COG0124; EC 6.1.1.21): STH_RS12055 (WP_011196545.1, 432 aa), STH_RS14130 (WP_011196958.1, 399 aa)
- IleS, Isoleucyl-tRNA synthetase (COG0060; EC 6.1.1.5): STH_RS06280 (WP_011195362.1, 938 aa)
- LeuS, Leucyl-tRNA synthetase (COG0495; EC 6.1.1.4): STH_RS02315 (WP_011194578.1, 861 aa)
- LysU, Lysyl-tRNA synthetase (class II) (COG1190; EC 6.1.1.6): STH_RS02720 (WP_011194659.1, 495 aa)
- LysS, Lysyl-tRNA synthetase (class I) (COG1384; EC 6.1.1.6): STH_RS01075 (WP_050742046.1, 508 aa)
- MetG, Methionyl-tRNA synthetase (COG0143; EC 6.1.1.10): STH_RS13990 (WP_011196932.1, 153 aa), STH_RS16205 (WP_011197365.1, 651 aa)
- PheS, Phenylalanyl-tRNA synthetase alpha subunit (COG0016; EC 6.1.1.20): STH_RS05635 (WP_011195237.1, 343 aa)
- PheT, Phenylalanyl-tRNA synthetase beta subunit (COG0072; EC 6.1.1.20): STH_RS05640 (WP_011195238.1, 892 aa)
- ProS, Prolyl-tRNA synthetase (COG0442; EC 6.1.1.15): STH_RS07580 (WP_011195632.1, 488 aa)
- SerS, Seryl-tRNA synthetase (COG0172; EC 6.1.1.11): STH_RS00050 (WP_011194145.1, 421 aa)
- TrpS, Tryptophanyl-tRNA synthetase (COG0180; EC 6.1.1.2): STH_RS07145 (WP_011195541.1, 336 aa)
- TyrS, Tyrosyl-tRNA synthetase (COG0162; EC 6.1.1.1): STH_RS05755 (WP_011195254.1, 408 aa)
- ThrS, Threonyl-tRNA synthetase (COG0441; EC 6.1.1.3): STH_RS12725 (WP_011196681.1, 651 aa)
- ValS, Valyl-tRNA synthetase (COG0525; EC 6.1.1.9): STH_RS01925 (WP_011194500.1, 911 aa)
Not found in this genome: GlyQ (COG0752), GRS1 (COG0423), SepRS (COG2024)
